A KEGG organism pathway
Organism: Aerococcus tenax (Prokaryotes > Bacteria > Bacilli > Aerococcus)
Genes are placed on KEGG's reference pathway by orthology. The organism may not use every step.

Reactions:
  alpha-Glc-DAG + (Cho)4 (FucNAc4N)2 (GalNAc)4 (Glc)2 (Rib-ol)2 (*)1 (P)6 (PP-Und)1 => (Cho)4 (DAG)1 (FucNAc4N)2 (GalNAc)4 (Glc)3 (Rib-ol)2 (*)1 (P)6. G13202 + alpha-Glc-DAG <=> G13203 + di-trans,poly-cis-Undecaprenyl diphosphate (R12905). Catalysed by lipoteichoic acid ligase: DBT50_004745.
  di-trans,poly-cis-Undecaprenyl diphosphate => di-trans,poly-cis-Undecaprenyl phosphate. di-trans,poly-cis-Undecaprenyl diphosphate + H2O <=> di-trans,poly-cis-Undecaprenyl phosphate + Orthophosphate (R05627, EC 3.6.1.27). Catalysed by undecaprenyl-diphosphatase: DBT50_003015.
  UDP-D-glucose + 1,2-Diacyl-sn-glycerol => alpha-Glc-DAG. UDP-D-glucose + 1,2-Diacyl-sn-glycerol <=> UDP + alpha-Glc-DAG (R12902, EC 2.4.1.337). Catalysed by 1,2-diacylglycerol 3-alpha-glucosyltransferase: DBT50_008985.
  UDP-D-galactose + alpha-Glc-DAG => GalGlc-DAG. UDP-D-galactose + alpha-Glc-DAG <=> UDP + GalGlc-DAG (R12903, EC 2.4.1.-). Catalysed by 1,2-diacylglycerol-3-alpha-glucose alpha-1,2-galactosyltransferase: DBT50_0002465.

Other genes on the map:
  DBT50_005015: LCP family protein [K01005; EC 2.7.8.-]
  DBT50_007985: LCP family protein [K01005; EC 2.7.8.-]

This pathway is Teichoic acid biosynthesis - Aerococcus tenax.
KEGG pathway atj00552
Class: Metabolism > Glycan biosynthesis and metabolism

Teichoic acids (TAs) are a class of cell surface glycopolymers found in the cell wall of Gram-positive bacteria. They are anionic polymers consisting of glycerol phosphate (GroP) or ribitol phosphate (RboP) repeat units linked by phosphodiester bonds. There are two types of teichoic acids: wall teichoic acid (WTA), which is attached to peptidoglycan by a disaccharide linkage unit, and lipoteichoic acid (LTA), which is attached to the plasma membrane by the Glc-DAG anchor. The repat units of both WTA and LTA may further be modified by glycosyl residues and/or D-alanine esters, generating structural variations.
